AGORA2 Bacteroides faecis ERR1203949: Terpenoid backbone biosynthesis
Organism: Bacteroides faecis ERR1203949
13 reactions and 8 genes.

1. 1-deoxy-D-xylulose 5-phosphate synthase (DXPS), EC 4.1.3.37
   Glyceraldehyde 3-phosphate + H+ + Pyruvate → CO2 + 1-deoxy-D-xylulose 5-phosphate  (cytosol)
   Genes: ERR1203949.contigs.RAST.CDS.3766 or ERR1203949.contigs.RAST.CDS.4088

2. 1-deoxy-D-xylulose reductoisomerase, reversible (DXPRIr), EC 1.1.1.267
   1-deoxy-D-xylulose 5-phosphate + H+ + NADPH ⇌ 2-C-methyl-D-erythritol 4-phosphate + NADP+  (cytosol)
   Genes: ERR1203949.contigs.RAST.CDS.527

3. 2-C-methyl-D-erythritol 4-phosphate cytidylyltransferase (MEPCT), EC 2.7.7.60
   2-C-methyl-D-erythritol 4-phosphate + CTP + H+ → 4-(cytidine 5-diphospho)-2-C-methyl-D-erythritol + Diphosphate  (cytosol)
   Genes: ERR1203949.contigs.RAST.CDS.4899

4. 4-(cytidine 5-diphospho)-2-C-methyl-D-erythritol kinase (CDPMEK), EC 2.7.1.148
   4-(cytidine 5-diphospho)-2-C-methyl-D-erythritol + ATP → 2-phospho-4-(cytidine 5-diphospho)-2-C-methyl-D-erythritol + ADP + H+  (cytosol)
   Genes: ERR1203949.contigs.RAST.CDS.4782

5. 2-C-methyl-D-erythritol 2,4-cyclodiphosphate synthase (MECDPS), EC 4.6.1.12
   2-phospho-4-(cytidine 5-diphospho)-2-C-methyl-D-erythritol → 2-C-methyl-D-erythritol 2,4-cyclodiphosphate + CMP  (cytosol)
   Genes: ERR1203949.contigs.RAST.CDS.4859

6. 2C-methyl-D-erythritol 2,4 cyclodiphosphate dehydratase (MECDPDH2), EC 1.17.7.1
   2-C-methyl-D-erythritol 2,4-cyclodiphosphate + NADH → 1-hydroxy-2-methyl-2-(E)-butenyl 4-diphosphate + H2O + NAD+  (cytosol)
   Genes: ERR1203949.contigs.RAST.CDS.762

7. 1-hydroxy-2-methyl-2-(E)-butenyl 4-diphosphate reductase (dmpp) (DMPPS), EC 1.17.1.2
   1-hydroxy-2-methyl-2-(E)-butenyl 4-diphosphate + H+ + NADH → Dimethylallyl diphosphate + H2O + NAD+  (cytosol)
   Genes: ERR1203949.contigs.RAST.CDS.3339

8. 4-hydroxy-3-methylbut-2-enyl diphosphate reductase (NADP), reversible (DMPPS2r), EC 1.17.1.2
   1-hydroxy-2-methyl-2-(E)-butenyl 4-diphosphate + H+ + NADPH ⇌ Dimethylallyl diphosphate + H2O + NADP+  (cytosol)
   Genes: ERR1203949.contigs.RAST.CDS.3339

9. 1-hydroxy-2-methyl-2-(E)-butenyl 4-diphosphate reductase (ipdp) (IPDPS), EC 1.17.1.2
   1-hydroxy-2-methyl-2-(E)-butenyl 4-diphosphate + H+ + NADH → H2O + Isopentenyl diphosphate + NAD+  (cytosol)
   Genes: ERR1203949.contigs.RAST.CDS.3339

10. all-trans-Heptaprenyltransferase (HETT), EC 2.5.1.90
   all-trans-Heptaprenyl diphosphate + Isopentenyl diphosphate → all-trans-Octaprenyl diphosphate + Diphosphate  (cytosol)

11. trans-hexaprenyltranstransferase (HEXTT), EC 2.5.1.30
   all-trans-Hexaprenyl diphosphate + Isopentenyl diphosphate → all-trans-Heptaprenyl diphosphate + Diphosphate  (cytosol)

12. Hexaprenyl-pyrophosphate-synthase (IPFPHS), EC 2.5.1.83
   Farnesyl diphosphate + 3 Isopentenyl diphosphate → all-trans-Hexaprenyl diphosphate + 3 Diphosphate  (cytosol)

13. isopentenyl-diphosphateNAD(P)+ oxidoreductase (IPDPS2), EC 1.17.1.2
   1-hydroxy-2-methyl-2-(E)-butenyl 4-diphosphate + H+ + NADPH → H2O + Isopentenyl diphosphate + NADP+  (cytosol)
   Genes: ERR1203949.contigs.RAST.CDS.3339